Organism: Equus caballus

Ligands in cell-cell communication lists:
- CD80: listed by ConnectomeDB2025; inferred from the human pair; PMID 17953528
- CD86: listed by ConnectomeDB2025; inferred from the human pair; PMID 35999394
- ICOSLG: listed by ConnectomeDB2025; inferred from the human pair; PMID 21530327
- RGMB: listed by ConnectomeDB2025; inferred from the human pair; PMID 31061392

Receptor: CTLA4